Phosphatidylglycerol biosynthesis in Kingella oralis ATCC 51147

Class: Phospholipid metabolism. Proteins placed by automatic annotation (unreviewed entries).

Sub-pathway: phosphatidylglycerol from CDP-diacylglycerol
Step 2 of 2: phosphatidylglycerophosphatase (EC 3.1.3.27). Genes: pgpA (GCWU000324_02527, C4GLF6)
  a 1,2-diacyl-sn-glycero-3-phospho-(1'-sn-glycero-3'-phosphate) + H2O = a 1,2-diacyl-sn-glycero-3-phospho-(1'-sn-glycerol) + phosphate [RHEA:33751]
